MapMan bin: Redox homeostasis > enzymatic reactive oxygen scavenging > glutathione peroxidase
Species: Tripterygium wilfordii
Database: MapMan bin assignment (PLAZA 5.0)
Identifier: 10.2.3
Parent bin: Redox homeostasis > enzymatic reactive oxygen scavenging

Genes assigned to this bin (9):
- TWI15G0915
- TWI23G0424
- TWI34G1352
- TWI59G1249
- TWI63G0039
- TWI73G0169
- TWI81G0258
- TWI81G0646
- TWI81G0710
